# Protein modification > glycosylation > N-linked glycosylation > complex N-glycan maturation > beta-1,3-galactosyltransferase

Organism: Cucumis sativus L.
Source: MapMan bin assignment (PLAZA 5.0)

Genes assigned to this bin (1):
- CsaV3_5G032750

Identifier: 18.1.1.6.9
Parent bin: Protein modification > glycosylation > N-linked glycosylation > complex N-glycan maturation
